pAo_NRRL_5589 (panAsp-GEM): Gluconic acid/Gluconate metabolism
Organism: Aspergillus oryzae
6 reactions and 3 genes.

- D-glucose [cytoplasm] + FAD [mitochondrion] -> D-glucono-1,5-lactone [cytoplasm] + FADH2 [mitochondrion]. Glucose dehydrogenase (EC 1.1.99.10), no gene assigned.
- D-glucono-1,5-lactone + H2O -> D-gluconate in the cytoplasm. Gluconolactonase (EC 3.1.1.17), encoded by cluster_10203 or cluster_12133.
- beta-D-glucose + oxygen -> D-glucono-1,5-lactone + hydrogen peroxide in the cytoplasm. Glucose oxidase (EC 1.1.3.4), encoded by cluster_6205.
- beta-D-glucose + oxygen -> D-glucono-1,5-lactone + hydrogen peroxide in the extracellular. Glucose oxidase (EC 1.1.3.4), encoded by cluster_6205.
- D-glucono-1,5-lactone + H2O -> D-gluconate in the extracellular. Gluconolactonase (EC 3.1.1.17), encoded by cluster_10203 or cluster_12133.
- D-galactono-1,4-lactone + H2O <-> D-galactonate in the cytoplasm. 1,4-lactonase (EC 3.1.1.25), no gene assigned.